Reactions with no subsystem in Pelvetia canaliculata (part 15 of 16)
Subsystem of phaeogem Pelvetia canaliculata, a genome-scale metabolic model of Pelvetia canaliculata. It holds 1295 reactions and 4385 genes.

- S-adenosyl-L-methionine + Nα,Nα-dimethyl-L-histidine => hercynine + S-adenosyl-L-homocysteine + H+ in the cytosol. S-Adenosyl-L-methionine:Nalpha,Nalpha-dimethyl-L-histidine, encoded by P_canaliculata_contig40619_15908_1.
- hercynine + L-selenocysteine + dioxygen => hercynylselenocysteine + H2O in the cytosol. hercynylselenocysteine synthase, encoded by P_canaliculata_contig40619_15908_1.
- sarcosine + H2O + dioxygen => glyoxylate + methylamine + hydrogen peroxide in the cytosol. sarcosine:oxygen oxidoreductase (deaminating), encoded by (P_canaliculata_contig152883_6650_1) or (P_canaliculata_contig24203_11613_1).
- N-ethylglycine + H2O + dioxygen + H+ => glyoxylate + ethylamine + hydrogen peroxide in the cytosol. N-ethylglycine:oxygen oxidoreductase (deaminating), encoded by (P_canaliculata_contig152883_6650_1) or (P_canaliculata_contig24203_11613_1).
- S-adenosyl-L-methionine + cobalt-precorrin-2 => S-adenosyl-L-homocysteine + cobalt-precorrin-3 in the cytosol. S-adenosyl-L-methionine:cobalt-factor-II C20-methyltransferase, encoded by P_canaliculata_contig108191_1088_1.
- (6R)-6-pyruvoyl-5,6,7,8-tetrahydropterin + 2 NADPH + 2 H+ => (6R)-L-erythro-5,6,7,8-tetrahydrobiopterin + 2 NADP+ in the cytosol. rxn11742, encoded by (P_canaliculata_contig33436_14358_1 and P_canaliculata_contig16706_8197_1) or (P_canaliculata_contig16706_8197_1 and P_canaliculata_contig34469_14604_1 and P_canaliculata_contig33436_14358_1) or (P_canaliculata_contig415_16098_1).
- an α-limit dextrin <=> a α-limit dextrin with short branches in the cytosol. (1->4)-alpha-D-glucan:(1->4)-alpha-D-glucan 4-alpha-D-glycosyltransferase, encoded by P_canaliculata_contig186_9375_1.
- a α-limit dextrin with short branches + H2O => a debranched α-limit dextrin + D-glucopyranose in the cytosol. amylo-1,6-glucosidase, encoded by P_canaliculata_contig186_9375_1.
- arachidoyl-CoA + dodecan-1-ol <=> dodecyl icosanoate + CoA in the cytosol. 1-dodecanol-O-arachinoyltransferase, encoded by (P_canaliculata_contig17506_8862_1 and P_canaliculata_contig67_20120_1) or (P_canaliculata_contig2477_11800_1 and P_canaliculata_contig2256_11033_1) or (P_canaliculata_contig7406_20980_1) or (P_canaliculata_contig3891_15558_1) or (P_canaliculata_contig17506_8862_1) or (P_canaliculata_contig3891_15558_1 and P_canaliculata_contig17508_8863_1 and P_canaliculata_contig7406_20980_1) or (P_canaliculata_contig17508_8863_1).
- a 4-isopropenyl-7-methyloxepan-2-one + H2O => a 6-hydroxy-3-isopropenylheptanoate + H+ in the cytosol. MLH, encoded by P_canaliculata_contig119260_2475_1.
- a 6-isopropenyl-3-methyloxepan-2-one + H2O => a 6-hydroxy-5-isopropenyl-2-methylhexanoate + H+ in the cytosol. RXN-9443, encoded by P_canaliculata_contig119260_2475_1.
- a primary amine + H2O + dioxygen + H+ => an aldehyde + ammonium + hydrogen peroxide in the cytosol. CAO (ambiguous), encoded by (P_canaliculata_contig2_10032_1 and P_canaliculata_contig22339_10952_1 and P_canaliculata_contig9683_23722_1) or (P_canaliculata_contig2416_11596_1) or (P_canaliculata_contig22339_10952_1 and P_canaliculata_contig9683_23722_1) or (P_canaliculata_contig11711_2213_1) or (P_canaliculata_contig2_10032_1) or (P_canaliculata_contig22339_10952_1) or (P_canaliculata_contig9683_23722_1).
- 3-hydroxy-cis,cis-muconate <=> 2-maleylacetate in the cytosol. rxn02746, no gene assigned.
- a 7-isopropyl-4-methyloxepan-2-one + H2O => a 6-hydroxy-3,7-dimethyloctanoate + H+ in the cytosol. MLH, encoded by P_canaliculata_contig119260_2475_1.
- H+ + an adenosine34 in [tRNAArg2] + H2O => an inosine34 in [tRNAArg2] + ammonium in the cytosol. RXN0-1081, encoded by (P_canaliculata_contig49_17519_1) or (P_canaliculata_contig12496_3254_1).
- [glycine cleavage system lipoyl-carrier protein]-L-lysine + ATP + (R)-lipoate => AMP + diphosphate + a [glycine-cleavage complex H protein] N6-[(R)-lipoyl]-L-lysine + H+ in the cytosol. lipoate--GcvH protein ligase, encoded by (P_canaliculata_contig76907_21323_1) or (P_canaliculata_contig1139_1775_1) or (P_canaliculata_contig35127_14742_1) or (P_canaliculata_contig13937_5062_1) or (P_canaliculata_contig465_17085_1) or (P_canaliculata_contig1138_1760_1) or (P_canaliculata_contig92573_23245_1) or (P_canaliculata_contig110532_1381_1).
- a uridine in tRNA + NADPH + H+ => a 5,6-dihydrouridine in tRNA + NADP+ in the cytosol. dihydrouridine synthase, encoded by (P_canaliculata_contig12296_3011_1) or (P_canaliculata_contig4056_15893_1) or (P_canaliculata_contig2735_12668_1) or (P_canaliculata_contig7059_20551_1) or (P_canaliculata_contig44636_16738_1) or (P_canaliculata_contig928_23268_1) or (P_canaliculata_contig3417_14541_1) or (P_canaliculata_contig447_16759_1).
- ADP-D-ribose + H2O => AMP + D-ribofuranose 5-phosphate + 2 H+ in the cytosol. ADPribose ribophosphohydrolase, encoded by (P_canaliculata_contig7594_21200_1) or (P_canaliculata_contig1906_9614_1) or (P_canaliculata_contig11461_1878_1) or (P_canaliculata_contig1906_9614_1 and P_canaliculata_contig146354_5871_1) or (P_canaliculata_contig10886_1161_1) or (P_canaliculata_contig7594_21200_1 and P_canaliculata_contig45_16818_1 and P_canaliculata_contig110_1293_1).
- a double stranded DNA + H2O => a 5'-phosphooligonucleotide in the cytosol. E. coli exonuclease V, encoded by P_canaliculata_contig123082_3037_1.
- DNA with adenine:7,8-dihydro-8-oxoguanine mismatch + H2O => a DNA containing an apurinic/apyrimidinic site + adenine in the cytosol. purine-specific mismatch base pair DNA N-glycosylase, encoded by (P_canaliculata_contig688_20341_1 and P_canaliculata_contig9023_22946_1 and P_canaliculata_contig23471_11373_1) or (P_canaliculata_contig24588_11743_1) or (P_canaliculata_contig9023_22946_1) or (P_canaliculata_contig3_13488_1) or (P_canaliculata_contig9023_22946_1 and P_canaliculata_contig23471_11373_1) or (P_canaliculata_contig688_20341_1) or (P_canaliculata_contig146391_5876_1).
- H+ + hydroxypyruvate + NADPH => D-glycerate + NADP+ in the cytosol. hydroxypyruvate reductase (NADP+), encoded by (P_canaliculata_contig7458_21055_1) or (P_canaliculata_contig2234_10953_1) or (P_canaliculata_contig2007_10082_1).
- H2O + a supercoiled duplex DNA + ATP => ADP + phosphate + 2 a single stranded DNA in the cytosol. RXN0-4261, encoded by (P_canaliculata_contig14617_5858_1 and P_canaliculata_contig14617_5857_1) or (P_canaliculata_contig3789_15350_1) or (P_canaliculata_contig33458_14363_1) or (P_canaliculata_contig9795_23891_1) or (P_canaliculata_contig12498_3258_1) or (P_canaliculata_contig1290_3756_1) or (P_canaliculata_contig1153_1948_1) or (P_canaliculata_contig23499_11379_1) or (P_canaliculata_contig1136_1736_1) or (P_canaliculata_contig2452_11723_1) or (P_canaliculata_contig9070_23021_1 and P_canaliculata_contig22838_11124_1) or (P_canaliculata_contig7780_21465_1) or (P_canaliculata_contig747_21071_1) or (P_canaliculata_contig2962_13384_1) or (P_canaliculata_contig5317_18195_1) or (P_canaliculata_contig7824_21514_1) or (P_canaliculata_contig8196_21954_1) or (P_canaliculata_contig37877_15347_1) or (P_canaliculata_contig93518_23359_1) or (P_canaliculata_contig21858_10755_1) or (P_canaliculata_contig2542_12086_1) or (P_canaliculata_contig18588_9368_1) or (P_canaliculata_contig150_6296_1 and P_canaliculata_contig150_6295_1) or (P_canaliculata_contig11569_2013_1) or (P_canaliculata_contig7755_21424_1) or (P_canaliculata_contig2218_10884_1) or (P_canaliculata_contig13787_4861_1) or (P_canaliculata_contig5408_18321_1) or (P_canaliculata_contig22026_10840_1) or (P_canaliculata_contig11883_2411_1) or (P_canaliculata_contig2542_12085_1) or (P_canaliculata_contig18113_9189_1 and P_canaliculata_contig17930_9091_1) or (P_canaliculata_contig362_14991_1) or (P_canaliculata_contig23614_11413_1) or (P_canaliculata_contig15740_7146_1 and P_canaliculata_contig9_22901_1) or (P_canaliculata_contig23408_11348_1) or (P_canaliculata_contig151_6415_1 and P_canaliculata_contig26898_12502_1 and P_canaliculata_contig2416_11587_1) or (P_canaliculata_contig1195_2507_1 and P_canaliculata_contig116_2066_1) or (P_canaliculata_contig3018_13567_1) or (P_canaliculata_contig7824_21514_1 and P_canaliculata_contig1683_8324_1) or (P_canaliculata_contig5317_18195_1 and P_canaliculata_contig11629_2106_1) or (P_canaliculata_contig58_18903_1) or (P_canaliculata_contig46_16970_1) or (P_canaliculata_contig133039_4275_1 and P_canaliculata_contig6146_19438_1) or (P_canaliculata_contig9070_23021_1) or (P_canaliculata_contig1417_5367_1) or (P_canaliculata_contig2_9997_1) or (P_canaliculata_contig281_12948_1) or (P_canaliculata_contig128_3625_1 and P_canaliculata_contig10974_1260_1) or (P_canaliculata_contig916_23128_1) or (P_canaliculata_contig11157_1509_1) or (P_canaliculata_contig46897_17159_1 and P_canaliculata_contig10221_352_1) or (P_canaliculata_contig71674_20717_1) or (P_canaliculata_contig542_18343_1 and P_canaliculata_contig1513_6460_1) or (P_canaliculata_contig150_6296_1 and P_canaliculata_contig18658_9403_1 and P_canaliculata_contig150_6295_1) or (P_canaliculata_contig22026_10839_1 and P_canaliculata_contig22026_10840_1) or (P_canaliculata_contig1413_5316_1) or (P_canaliculata_contig2666_12440_1) or (P_canaliculata_contig17909_9080_1) or (P_canaliculata_contig4493_16806_1 and P_canaliculata_contig5169_17989_1) or (P_canaliculata_contig424_16296_1) or (P_canaliculata_contig33636_14414_1) or (P_canaliculata_contig4207_16244_1) or (P_canaliculata_contig6293_19633_1) or (P_canaliculata_contig1513_6460_1) or (P_canaliculata_contig23695_11443_1) or (P_canaliculata_contig4333_16478_1) or (P_canaliculata_contig3333_14323_1) or (P_canaliculata_contig6550_19956_1) or (P_canaliculata_contig19500_9778_1) or (P_canaliculata_contig14617_5857_1).
- NADH + H2O => AMP + reduced β-nicotinamide D-ribonucleotide + 2 H+ in the cytosol. RXN0-4401, encoded by (P_canaliculata_contig11461_1878_1) or (P_canaliculata_contig276_12749_1 and P_canaliculata_contig133752_4349_1) or (P_canaliculata_contig7355_20924_1 and P_canaliculata_contig822_21982_1).
- an aminopeptidase substrate + H2O => a peptide + a proteinogenic amino acid + 2 H+ in the cytosol. aminopeptidase, encoded by (P_canaliculata_contig16500_7944_1) or (P_canaliculata_contig11823_2337_1) or (P_canaliculata_contig15622_7002_1) or (P_canaliculata_contig2735_12668_1) or (P_canaliculata_contig7085_20601_1) or (P_canaliculata_contig569_18728_1) or (P_canaliculata_contig25343_12066_1) or (P_canaliculata_contig4624_17030_1) or (P_canaliculata_contig381_15401_1) or (P_canaliculata_contig9114_23071_1 and P_canaliculata_contig12610_3421_1) or (P_canaliculata_contig15626_7005_1) or (P_canaliculata_contig9866_23975_1) or (P_canaliculata_contig381_15401_1 and P_canaliculata_contig975_23842_1 and P_canaliculata_contig16500_7944_1) or (P_canaliculata_contig16113_7566_1) or (P_canaliculata_contig15626_7006_1) or (P_canaliculata_contig975_23842_1) or (P_canaliculata_contig16113_7565_1) or (P_canaliculata_contig57942_18876_1) or (P_canaliculata_contig11534_1957_1) or (P_canaliculata_contig121640_2839_1 and P_canaliculata_contig9114_23071_1 and P_canaliculata_contig25343_12066_1 and P_canaliculata_contig12610_3421_1 and P_canaliculata_contig16113_7566_1) or (P_canaliculata_contig2888_13151_1) or (P_canaliculata_contig381_15401_1 and P_canaliculata_contig16500_7944_1) or (P_canaliculata_contig7085_20601_1 and P_canaliculata_contig11534_1957_1) or (P_canaliculata_contig806_21793_1) or (P_canaliculata_contig10679_902_1) or (P_canaliculata_contig133732_4347_1) or (P_canaliculata_contig201_10098_1).
- N-ethylmaleimide + NADPH + H+ => N-ethylsuccinimide + NADP+ in the cytosol. RXN0-5101, encoded by P_canaliculata_contig15530_6904_1.
- an N3-methyladenine in DNA + H2O => a DNA containing an apurinic/apyrimidinic site + 3-methyladenine in the cytosol. DNA-3-methyladenine glycosylase, encoded by P_canaliculata_contig2416_11594_1.
- Zn2+ [cytosol] + ATP [cytosol] + H2O [cytosol] => Zn2+ [extracellular] + ADP [cytosol] + phosphate [cytosol] + H+ [cytosol]. Zinc (Zn+2) ABC transporter, encoded by P_canaliculata_contig2223_10919_1 and P_canaliculata_contig9376_23380_1 and P_canaliculata_contig6525_19927_1.
- DL-allothreonine => acetaldehyde + glycine in the cytosol. RXN0-5234, encoded by (P_canaliculata_contig2858_13083_1) or (P_canaliculata_contig6364_19736_1).
- ubiquinone-6 + NADH + H+ => ubiquinol-6 + NAD+ in the cytosol. NADH dehydrogenase, mitochondrial, encoded by (P_canaliculata_contig9506_23524_1) or (P_canaliculata_contig19051_9613_1) or (P_canaliculata_contig1636_7795_1).
- 2 GTP => cyclic di-3',5'-guanylate + 2 diphosphate in the cytosol. rxn07846, encoded by (P_canaliculata_contig110038_1313_1) or (P_canaliculata_contig90282_22959_1) or (P_canaliculata_contig138934_4994_1) or (P_canaliculata_contig100273_81_1) or (P_canaliculata_contig124398_3190_1).
- cyclic di-3',5'-guanylate + H2O => 5'-phosphoguanylyl(3'→5')guanosine + H+ in the cytosol. cyclic bis(3->5')diguanylate 3-guanylylhydrolase, encoded by P_canaliculata_contig140846_5272_1.
- GTP + H2O => H+ + GDP + phosphate in the cytosol. GTP phosphohydrolase (vesicle-releasing), encoded by (P_canaliculata_contig2909_13222_1) or (P_canaliculata_contig23859_11493_1) or (P_canaliculata_contig128_3629_1) or (P_canaliculata_contig1358_4593_1) or (P_canaliculata_contig6223_19544_1) or (P_canaliculata_contig372_15214_1 and P_canaliculata_contig128_3629_1 and P_canaliculata_contig201_10097_1) or (P_canaliculata_contig528_18143_1) or (P_canaliculata_contig24303_11651_1 and P_canaliculata_contig161793_7633_1 and P_canaliculata_contig169_8396_1) or (P_canaliculata_contig304_13618_1) or (P_canaliculata_contig25_11919_1) or (P_canaliculata_contig2909_13222_1 and P_canaliculata_contig1358_4593_1) or (P_canaliculata_contig372_15214_1 and P_canaliculata_contig128_3629_1) or (P_canaliculata_contig6421_19807_1) or (P_canaliculata_contig372_15215_1).
- CTP + a 2,3,4-saturated 1,2-diacyl-sn-glycerol 3-phosphate + H+ => diphosphate + a CDP-2,3,4-saturated-diacylglycerol in the cytosol. phosphatidate cytidylyltransferase, encoded by (P_canaliculata_contig17999_9114_1) or (P_canaliculata_contig1465_5891_1) or (P_canaliculata_contig105_683_1) or (P_canaliculata_contig1220_2903_1) or (P_canaliculata_contig17999_9114_1 and P_canaliculata_contig105_683_1) or (P_canaliculata_contig5226_18084_1).
- a sulfurated + hydrogen cyanide => thiocyanate + H+ + an unsulfurated in the cytosol. thiosulfate sulfurtransferase, encoded by (P_canaliculata_contig1738_8790_1) or (P_canaliculata_contig3026_13588_1) or (P_canaliculata_contig13975_5102_1) or (P_canaliculata_contig2209_10861_1) or (P_canaliculata_contig11163_1514_1) or (P_canaliculata_contig876_22615_1) or (P_canaliculata_contig71813_20733_1) or (P_canaliculata_contig11163_1514_1 and P_canaliculata_contig24476_11699_1) or (P_canaliculata_contig24476_11699_1) or (P_canaliculata_contig149942_6286_1).
- thiocyanate <=> isothiocyanate in the cytosol. RXN-18232, no gene assigned.
- RNase E mRNA processing substrate + H2O => RNase E processing product mRNA + an mRNA fragment in the cytosol. RXN0-6521, encoded by P_canaliculata_contig129863_3862_1.
- a 9S rRNA + 2 H2O => a 5S rRNA + 2 an rRNA fragment in the cytosol. RXN0-6522, encoded by P_canaliculata_contig129863_3862_1.
- RNase G degradation substrate mRNA + H2O => 2 an mRNA fragment in the cytosol. RXN0-6523, encoded by P_canaliculata_contig129863_3862_1.
- RNase II poly-A substrate mRNA + H2O => RNase II substrate with no poly-A tail + AMP in the cytosol. RXN0-6524, encoded by (P_canaliculata_contig1297_3846_1) or (P_canaliculata_contig48788_17486_1) or (P_canaliculata_contig353_14768_1).
- mutated tRNA + H2O => a nucleoside 5'-monophosphate in the cytosol. RXN0-6525, encoded by (P_canaliculata_contig1297_3846_1) or (P_canaliculata_contig48788_17486_1) or (P_canaliculata_contig353_14768_1).
- S-adenosyl-L-methionine + a guanine1516 in 16S rRNA => an N2-methylguanine1516 in 16S rRNA + S-adenosyl-L-homocysteine + H+ in the cytosol. 16S rRNA (guanine1516-N2)-methyltransferase, encoded by (P_canaliculata_contig9255_23243_1) or (P_canaliculata_contig8954_22827_1).
- S-adenosyl-L-methionine + a guanine2069 in 23S rRNA => an N7-methylguanine2069 in 23S rRNA + S-adenosyl-L-homocysteine in the cytosol. RXN0-6950, encoded by P_canaliculata_contig114719_1886_1.
- a phosphatidylethanolamine + H2O => a 1-lysophosphatidylethanolamine + a fatty acid + H+ in the cytosol. RXN0-6952, encoded by (P_canaliculata_contig3707_15185_1) or (P_canaliculata_contig38485_15487_1) or (P_canaliculata_contig6952_20413_1 and P_canaliculata_contig3067_13679_1) or (P_canaliculata_contig19919_9969_1).
- a 1-lysophosphatidylethanolamine + H2O => a carboxylate + sn-glycero-3-phosphoethanolamine + H+ in the cytosol. lysophospholipase, encoded by (P_canaliculata_contig5071_17826_1) or (P_canaliculata_contig92241_23205_1) or (P_canaliculata_contig164252_7871_1 and P_canaliculata_contig399_15716_1) or (P_canaliculata_contig362_14993_1) or (P_canaliculata_contig137_4751_1) or (P_canaliculata_contig8_21697_1) or (P_canaliculata_contig16813_8303_1) or (P_canaliculata_contig12145_2804_1) or (P_canaliculata_contig161132_7568_1).
- CTP + 2 hydroxyl radical => 5-hydroxy-CTP + H2O in the cytosol. RXN0-7080, no gene assigned.
- an N6-L-threonylcarbamoyladenine37 in tRNA + S-adenosyl-L-methionine => an N6-methyl-threonylcarbamoyladenosine 37 in tRNA + S-adenosyl-L-homocysteine + H+ in the cytosol. RXN0-7114, encoded by (P_canaliculata_contig2992_13447_1) or (P_canaliculata_contig2208_10857_1).
- α-L-fucopyranosyl-(1→3)-N-acetyl-D-glucosamine + H2O => L-fucopyranose + N-Acetyl-D-glucosamine in the cytosol. RXN197R-54, encoded by (P_canaliculata_contig134353_4412_1) or (P_canaliculata_contig299_13442_1).
- N-Acetyl-D-glucosamine + ATP => N-acetyl-α-D-glucosamine 1-phosphate + ADP + H+ in the cytosol. 5-keto-D-fructose reductase (NADP+), encoded by P_canaliculata_contig124368_3184_1.
- ethylene glycol + 2 an oxidized cytochrome c550 => glycolaldehyde + 2 a reduced cytochrome c550 + 2 H+ in the cytosol. RXN1G01-41, encoded by P_canaliculata_contig116209_2099_1 and P_canaliculata_contig132507_4198_1.
- butan-1-ol + 2 an oxidized cytochrome c550 => 1-butanal + 2 a reduced cytochrome c550 + 2 H+ in the cytosol. RXN1G01-42, encoded by P_canaliculata_contig116209_2099_1 and P_canaliculata_contig132507_4198_1.
- S-adenosyl-L-methionine + a [phospholipid]-palmitoleate => a [phospholipid]-8-(2-hexylcyclopropyl)octanoate + S-adenosyl-L-homocysteine + H+ in the cytosol. RXN1G01-65, encoded by (P_canaliculata_contig472_17238_1) or (P_canaliculata_contig122987_3018_1) or (P_canaliculata_contig163205_7751_1).
- 6'-sialyllactose + H2O => lactose + N-acetylneuraminate in the cytosol. RXN1P3V-74, encoded by (P_canaliculata_contig119555_2518_1) or (P_canaliculata_contig66457_20062_1) or (P_canaliculata_contig73210_20885_1).
- H+ [extracellular] + NADH [extracellular] + a plastoquinone [cytosol] => NAD+ [extracellular] + a plastoquinol [cytosol]. RXN1YI0-16, encoded by (P_canaliculata_contig4072_15926_1) or (P_canaliculata_contig19324_9708_1) or (P_canaliculata_contig14754_5999_1) or (P_canaliculata_contig179_9063_1).
- 1-(long-chain acyl)-sn-glycerol 3-phosphate + NADP+ <=> a 1-long-chain acyl-glycerone 3-phosphate + NADPH + H+ in the cytosol. acylglycerone-phosphate reductase, encoded by P_canaliculata_contig23447_11361_1.
- S-adenosyl-L-methionine + (2R,3S)-3-isopropylmalate => (2S,3R)-3-hydroxy-2-isopropyl-4-methoxy-4-oxobutanoate + S-adenosyl-L-homocysteine in the cytosol. RXN3O-9965, encoded by P_canaliculata_contig132444_4191_1.
- 1,2-dipalmitoyl-sn-glycerol + CDP-choline => 1,2-dipalmitoyl-sn-glycero-3-phosphocholine + CMP + H+ in the cytosol. 1-alkyl-2-acetyl-m-glycerol:CDPcholine choline phosphotransferase, encoded by (P_canaliculata_contig17999_9114_1 and P_canaliculata_contig105_683_1) or (P_canaliculata_contig105_683_1) or (P_canaliculata_contig17999_9114_1) or (P_canaliculata_contig237_11449_1).
- 2-[(3'-methylsulfanyl)propyl]malate => 3-[(3'-methylsulfanyl)propyl]malate in the cytosol. 2-(3'-methylthio)propylmalate hydroxymutase, encoded by (P_canaliculata_contig147989_6064_1 and P_canaliculata_contig3798_15377_1) or (P_canaliculata_contig3798_15377_1).
- NAD+ + 3-[(3'-methylsulfanyl)propyl]malate => 6-(methylsulfanyl)-2-oxohexanoate + CO2 + NADH in the cytosol. 3-(3'-methylthio)propylmalate oxidoreductase (decarboxylating), encoded by (P_canaliculata_contig1740_8799_1 and P_canaliculata_contig9_22913_1 and P_canaliculata_contig1382_4901_1 and P_canaliculata_contig191_9630_1) or (P_canaliculata_contig1382_4901_1) or (P_canaliculata_contig1740_8799_1).
- 2-[(4'-methylsulfanyl)butyl]malate => 3-[(4'-methylsulfanyl)butyl]malate in the cytosol. 2-(3'-methylthio)butylmalate hydroxymutase, encoded by (P_canaliculata_contig147989_6064_1 and P_canaliculata_contig3798_15377_1) or (P_canaliculata_contig3798_15377_1).
- 3-[(4'-methylsulfanyl)butyl]malate + NAD+ => 7-(methylsulfanyl)-2-oxoheptanoate + CO2 + NADH in the cytosol. 3-(4'-methylthio)butylmalate oxidoreductase (decarboxylating), encoded by (P_canaliculata_contig1740_8799_1 and P_canaliculata_contig9_22913_1 and P_canaliculata_contig1382_4901_1 and P_canaliculata_contig191_9630_1) or (P_canaliculata_contig1382_4901_1) or (P_canaliculata_contig1740_8799_1).
- 2-[(5'-methylsulfanyl)pentyl]malate => 3-[(5'-methylsulfanyl)pentyl]malate in the cytosol. 2-(3'-methylthio)pentylmalate hydroxymutase, encoded by (P_canaliculata_contig147989_6064_1 and P_canaliculata_contig3798_15377_1) or (P_canaliculata_contig3798_15377_1).
- 3-[(5'-methylsulfanyl)pentyl]malate + NAD+ => 8-(methylsulfanyl)-2-oxooctanoate + CO2 + NADH in the cytosol. 3-(5'-methylthio)pentylmalate oxidoreductase (decarboxylating), encoded by (P_canaliculata_contig1740_8799_1 and P_canaliculata_contig9_22913_1 and P_canaliculata_contig1382_4901_1 and P_canaliculata_contig191_9630_1) or (P_canaliculata_contig1382_4901_1) or (P_canaliculata_contig1740_8799_1).
- 2-[(6'-methylsulfanyl)hexyl]malate => 3-[(6'-methylsulfanyl)hexyl]malate in the cytosol. 2-(3'-methylthio)hexylmalate hydroxymutase, encoded by (P_canaliculata_contig147989_6064_1 and P_canaliculata_contig3798_15377_1) or (P_canaliculata_contig3798_15377_1).
- 3-[(6'-methylsulfanyl)hexyl]malate + NAD+ => 9-(methylsulfanyl)-2-oxononanoate + CO2 + NADH in the cytosol. 3-(6'-methylthio)hexylmalate oxidoreductase (decarboxylating), encoded by (P_canaliculata_contig1740_8799_1 and P_canaliculata_contig9_22913_1 and P_canaliculata_contig1382_4901_1 and P_canaliculata_contig191_9630_1) or (P_canaliculata_contig1382_4901_1) or (P_canaliculata_contig1740_8799_1).
- 2-[(7'-methylsulfanyl)heptyl]malate => 3-[(7'-methylsulfanyl)heptyl]malate in the cytosol. 2-(3'-methylthio)heptylmalate hydroxymutase, encoded by (P_canaliculata_contig147989_6064_1 and P_canaliculata_contig3798_15377_1) or (P_canaliculata_contig3798_15377_1).
- 3-[(7'-methylsulfanyl)heptyl]malate + NAD+ => 10-(methylsulfanyl)-2-oxodecanoate + CO2 + NADH in the cytosol. 3-(7'-methylthio)heptylmalate oxidoreductase (decarboxylating), encoded by (P_canaliculata_contig1740_8799_1 and P_canaliculata_contig9_22913_1 and P_canaliculata_contig1382_4901_1 and P_canaliculata_contig191_9630_1) or (P_canaliculata_contig1382_4901_1) or (P_canaliculata_contig1740_8799_1).
- dioxygen + an (S)-2-hydroxycarboxylate => hydrogen peroxide + a 2-oxo carboxylate in the cytosol. (S)-2-hydroxy-acid oxidase, encoded by (P_canaliculata_contig7666_21297_1 and P_canaliculata_contig35_14706_1 and P_canaliculata_contig1792_9087_1) or (P_canaliculata_contig7666_21297_1 and P_canaliculata_contig1792_9087_1) or (P_canaliculata_contig5181_18016_1) or (P_canaliculata_contig51_17859_1) or (P_canaliculata_contig7666_21297_1) or (P_canaliculata_contig1792_9087_1).
- an S-alkyl-L-cysteine + H2O => an alkyl-thiol + pyruvate + ammonium in the cytosol. S-alkyl-L-cysteinase, encoded by (P_canaliculata_contig10260_401_1 and P_canaliculata_contig5724_18798_1) or (P_canaliculata_contig9753_23849_1) or (P_canaliculata_contig53_18169_1) or (P_canaliculata_contig69717_20441_1) or (P_canaliculata_contig6192_19491_1) or (P_canaliculata_contig5724_18798_1) or (P_canaliculata_contig430_16418_1) or (P_canaliculata_contig23060_11220_1).
- scytalone <=> 1,3,8-naphthalenetriol + H2O in the cytosol. Scytalone 7,8-hydro-lyase, encoded by P_canaliculata_contig62_19505_1.
- sepiapterin + H2O + H+ => xanthopterin-B2 + ammonium in the cytosol. Sepiapterin aminohydrolase, encoded by P_canaliculata_contig33542_14386_1.
- sepiapterin + NADPH + H+ => L-erythro-7,8-dihydrobiopterin + NADP+ in the cytosol. 7,8-Dihydrobiopterin:NADP+ oxidoreductase, encoded by (P_canaliculata_contig33436_14358_1 and P_canaliculata_contig16706_8197_1) or (P_canaliculata_contig16706_8197_1 and P_canaliculata_contig34469_14604_1 and P_canaliculata_contig33436_14358_1) or (P_canaliculata_contig415_16098_1).
- a sphingomyelin + H2O => a ceramide + H+ + phosphocholine in the cytosol. neutral sphingomyelinase, encoded by (P_canaliculata_contig16311_7738_1 and P_canaliculata_contig5256_18116_1) or (P_canaliculata_contig5256_18116_1).
- a steryl-ester + H2O => a fatty acid + a sterol + H+ in the cytosol. acylcholesterol lipase, encoded by (P_canaliculata_contig4929_17571_1 and P_canaliculata_contig12779_3606_1) or (P_canaliculata_contig769_21321_1 and P_canaliculata_contig321_14029_1).
- UDP-α-D-glucose + a sterol => a sterol 3-β-D-glucoside + UDP + H+ in the cytosol. STEROL-GLUCOSYLTRANSFERASE-RXN, encoded by P_canaliculata_contig1086_1131_1.
- a sugar phosphate + H2O => a sugar + phosphate in the cytosol. sugar-phosphatase, encoded by (P_canaliculata_contig22343_10955_1) or (P_canaliculata_contig4126_16024_1) or (P_canaliculata_contig6174_19470_1) or (P_canaliculata_contig16303_7734_1) or (P_canaliculata_contig304_13617_1) or (P_canaliculata_contig383_15443_1 and P_canaliculata_contig25963_12241_1) or (P_canaliculata_contig59314_19133_1 and P_canaliculata_contig48_17376_1) or (P_canaliculata_contig25963_12241_1).
- ATP + a tau protein <=> ADP + an O-phospho-tau protein in the cytosol. ATP:[tau-protein] O-phosphotransferase, encoded by (P_canaliculata_contig6223_19542_1) or (P_canaliculata_contig20674_10310_1) or (P_canaliculata_contig15675_7080_1) or (P_canaliculata_contig12066_2684_1 and P_canaliculata_contig48459_17433_1 and P_canaliculata_contig3282_14192_1) or (P_canaliculata_contig14000_5171_1) or (P_canaliculata_contig12909_3771_1).
- dioxygen + 2 R'C(R)SH => R'C(R)S-S(R)CR' + hydrogen peroxide in the cytosol. sulfhydryl oxidase, encoded by (P_canaliculata_contig16901_8407_1) or (P_canaliculata_contig13788_4864_1) or (P_canaliculata_contig8221_21988_1) or (P_canaliculata_contig6718_20148_1) or (P_canaliculata_contig16901_8407_1 and P_canaliculata_contig64815_19876_1) or (P_canaliculata_contig81_21849_1) or (P_canaliculata_contig6600_20003_1).
- S-adenosyl-L-methionine + a thiopurine => S-adenosyl-L-homocysteine + a thiopurine S-methylether + H+ in the cytosol. 6-thiopurine transmethylase, encoded by P_canaliculata_contig31_13761_1.
- Cu2+ [cytosol] + ATP [cytosol] + H2O [cytosol] => Cu2+ [extracellular] + ADP [cytosol] + phosphate [cytosol] + H+ [cytosol]. Copper export via ATPase, encoded by (P_canaliculata_contig2223_10919_1 and P_canaliculata_contig6525_19927_1) or (P_canaliculata_contig9376_23380_1) or (P_canaliculata_contig2223_10919_1 and P_canaliculata_contig9376_23380_1 and P_canaliculata_contig6525_19927_1).
- Ca2+ [cytosol] + ATP [cytosol] + H2O [cytosol] => Ca2+ [extracellular] + ADP [cytosol] + phosphate [cytosol] + H+ [cytosol]. calcium efflux  via ABC system, encoded by (P_canaliculata_contig2892_13172_1) or (P_canaliculata_contig1616_7619_1) or (P_canaliculata_contig16111_7561_1) or (P_canaliculata_contig4733_17273_1) or (P_canaliculata_contig27279_12638_1) or (P_canaliculata_contig26277_12350_1) or (P_canaliculata_contig1531_6677_1) or (P_canaliculata_contig1944_9754_1) or (P_canaliculata_contig44236_16652_1) or (P_canaliculata_contig26277_12350_1 and P_canaliculata_contig27279_12638_1) or (P_canaliculata_contig8_21682_1) or (P_canaliculata_contig11433_1842_1) or (P_canaliculata_contig2502_11946_1) or (P_canaliculata_contig2268_11062_1 and P_canaliculata_contig77_21341_1) or (P_canaliculata_contig44236_16652_1 and P_canaliculata_contig4607_17000_1) or (P_canaliculata_contig3318_14259_1) or (P_canaliculata_contig2_10024_1) or (P_canaliculata_contig2223_10919_1 and P_canaliculata_contig9376_23380_1 and P_canaliculata_contig6525_19927_1) or (P_canaliculata_contig120_2595_1) or (P_canaliculata_contig2223_10919_1 and P_canaliculata_contig6525_19927_1) or (P_canaliculata_contig26277_12350_1 and P_canaliculata_contig27279_12638_1 and P_canaliculata_contig2207_10850_1) or (P_canaliculata_contig24094_11573_1) or (P_canaliculata_contig13663_4704_1).
- ATP [cytosol] + H2O [cytosol] + K+ [extracellular] => ADP [cytosol] + phosphate [cytosol] + H+ [cytosol] + K+ [cytosol]. P-type potassium transmembrane transporter, encoded by P_canaliculata_contig2268_11062_1.
- ATP [cytosol] + Mg2+ [extracellular] + H2O [cytosol] => ADP [cytosol] + Mg2+ [cytosol] + phosphate [cytosol] + H+ [cytosol]. Magnesium (Mg+2) ABC transporter (ubtake, periplasm), encoded by P_canaliculata_contig12455_3212_1 and P_canaliculata_contig11276_1640_1 and P_canaliculata_contig11001_1310_1.
- D-ribose [extracellular] + ATP [cytosol] + H2O [cytosol] => D-ribose [cytosol] + ADP [cytosol] + phosphate [cytosol] + H+ [cytosol]. ribose ABC transporter, encoded by P_canaliculata_contig115246_1939_1 and P_canaliculata_contig136925_4741_1.
- D-galactose [extracellular] + ATP [cytosol] + H2O [cytosol] => D-galactose [cytosol] + ADP [cytosol] + phosphate [cytosol] + H+ [cytosol]. D-galactose ABC transporter, encoded by P_canaliculata_contig115246_1939_1 and P_canaliculata_contig136925_4741_1.
- ATP [cytosol] + cefoperazone [cytosol] + H2O [cytosol] => ADP [cytosol] + cefoperazone [extracellular] + phosphate [cytosol] + H+ [cytosol]. TRANS-RXN-366, encoded by (P_canaliculata_contig58_18891_1) or (P_canaliculata_contig5414_18333_1) or (P_canaliculata_contig1577_7181_1).
- diphosphate [cytosol] + H2O [cytosol] => H+ [extracellular] + 2 phosphate [cytosol]. pyrophosphate hydrolysis-driven proton transmembrane transporter, encoded by (P_canaliculata_contig1861_9390_1) or (P_canaliculata_contig197_9875_1) or (P_canaliculata_contig17169_8713_1).
- ATP [cytosol] + L-alanyl-γ-D-glutamyl-meso-diaminopimelate [extracellular] + H2O [cytosol] => L-alanyl-γ-D-glutamyl-meso-diaminopimelate [cytosol] + ADP [cytosol] + phosphate [cytosol] + H+ [cytosol]. TRANS-RXN0-268, encoded by P_canaliculata_contig30748_13700_1.
- α-D-galactofuranose [extracellular] + ATP [cytosol] + H2O [cytosol] => α-D-galactofuranose [cytosol] + phosphate [cytosol] + ADP [cytosol] + H+ [cytosol]. ATP phosphohydrolase (monosaccharide-importing), encoded by P_canaliculata_contig115246_1939_1 and P_canaliculata_contig136925_4741_1.
- β-D-galactofuranose [extracellular] + ATP [cytosol] + H2O [cytosol] => H+ [cytosol] + β-D-galactofuranose [cytosol] + ADP [cytosol] + phosphate [cytosol]. ATP phosphohydrolase (monosaccharide-importing), encoded by P_canaliculata_contig115246_1939_1 and P_canaliculata_contig136925_4741_1.
- a tRNA precursor + 2 CTP + ATP => a tRNA containing a 3' CCA end + 3 diphosphate in the cytosol. -C-C-A pyrophosphorylase, encoded by (P_canaliculata_contig8809_22668_1) or (P_canaliculata_contig6635_20049_1) or (P_canaliculata_contig54_18287_1 and P_canaliculata_contig8809_22668_1 and P_canaliculata_contig6635_20049_1) or (P_canaliculata_contig54_18287_1 and P_canaliculata_contig6635_20049_1) or (P_canaliculata_contig95320_23557_1).
- S-adenosyl-L-methionine + a guanine46 in tRNA => an N7-methylguanine46 in tRNA + S-adenosyl-L-homocysteine in the cytosol. 7-methylguanine transfer ribonucleate methylase, encoded by (P_canaliculata_contig6383_19759_1) or (P_canaliculata_contig2890_13170_1) or (P_canaliculata_contig620_19514_1 and P_canaliculata_contig6383_19759_1) or (P_canaliculata_contig9753_23849_1) or (P_canaliculata_contig26280_12352_1 and P_canaliculata_contig281_12947_1 and P_canaliculata_contig25159_11999_1).
- a uridine38-40 in tRNA => a pseudouridine38-40 in tRNA in the cytosol. PSUI, encoded by (P_canaliculata_contig23461_11368_1) or (P_canaliculata_contig28640_13098_1) or (P_canaliculata_contig5411_18330_1) or (P_canaliculata_contig25968_12242_1) or (P_canaliculata_contig5411_18330_1 and P_canaliculata_contig7614_21243_1) or (P_canaliculata_contig975_23841_1) or (P_canaliculata_contig5829_18950_1) or (P_canaliculata_contig2723_12617_1) or (P_canaliculata_contig3698_15156_1 and P_canaliculata_contig1531_6681_1).
- S-adenosyl-L-methionine + a uracil54 in tRNA => a 5-methyluracil54 in tRNA + S-adenosyl-L-homocysteine + H+ in the cytosol. 5-methyluridine54 tRNA methyltransferase, encoded by (P_canaliculata_contig12858_3693_1) or (P_canaliculata_contig87_22536_1) or (P_canaliculata_contig79942_21673_1 and P_canaliculata_contig4684_17150_1) or (P_canaliculata_contig4684_17150_1) or (P_canaliculata_contig79942_21673_1) or (P_canaliculata_contig87_22536_1 and P_canaliculata_contig12858_3693_1) or (P_canaliculata_contig45_16828_1 and P_canaliculata_contig79942_21673_1 and P_canaliculata_contig4684_17150_1).
- a PII protein + UTP => a uridylylated PII protein + diphosphate in the cytosol. PII uridylyl-transferase, encoded by P_canaliculata_contig134991_4486_1 and P_canaliculata_contig131930_4139_1.
- cholesterol + 3 dioxygen + 6 a reduced adrenodoxin + 6 H+ => pregnenolone + 4-methylpentanal + 4 H2O + 6 an oxidized adrenodoxin in the cytosol. C27-side chain cleavage enzyme, encoded by P_canaliculata_contig4960_17617_1.
- 2 an oxidized adrenodoxin + NADPH => 2 a reduced adrenodoxin + NADP+ + H+ in the cytosol. RXN-13685, encoded by (P_canaliculata_contig40363_15865_1) or (P_canaliculata_contig16190_7640_1) or (P_canaliculata_contig26_12266_1) or (P_canaliculata_contig5811_18925_1 and P_canaliculata_contig16190_7640_1) or (P_canaliculata_contig517_17991_1) or (P_canaliculata_contig5811_18925_1).
- ATP + a [protein]-L-tyrosine => ADP + a [protein]-L-tyrosine phosphate + H+ in the cytosol. protein serine/threonine/tyrosine kinase, encoded by (P_canaliculata_contig6132_19414_1) or (P_canaliculata_contig14225_5430_1) or (P_canaliculata_contig325_14127_1) or (P_canaliculata_contig26482_12397_1) or (P_canaliculata_contig71_20626_1 and P_canaliculata_contig23_11194_1 and P_canaliculata_contig585_18976_1) or (P_canaliculata_contig976_23857_1) or (P_canaliculata_contig9405_23419_1) or (P_canaliculata_contig1900_9585_1) or (P_canaliculata_contig75280_21130_1) or (P_canaliculata_contig5974_19191_1) or (P_canaliculata_contig1098_1267_1) or (P_canaliculata_contig1002_74_1) or (P_canaliculata_contig6151_19444_1) or (P_canaliculata_contig5617_18618_1) or (P_canaliculata_contig14996_6289_1) or (P_canaliculata_contig6987_20454_1) or (P_canaliculata_contig13858_4952_1) or (P_canaliculata_contig15400_6778_1 and P_canaliculata_contig16021_7468_1 and P_canaliculata_contig15400_6777_1) or (P_canaliculata_contig1922_9678_1) or (P_canaliculata_contig24547_11730_1) or (P_canaliculata_contig5412_18331_1) or (P_canaliculata_contig9454_23474_1) or (P_canaliculata_contig10589_794_1) or (P_canaliculata_contig4741_17290_1) or (P_canaliculata_contig822_21978_1 and P_canaliculata_contig26482_12397_1) or (P_canaliculata_contig21718_10716_1) or (P_canaliculata_contig77_21330_1 and P_canaliculata_contig17308_8765_1 and P_canaliculata_contig39897_15715_1) or (P_canaliculata_contig4548_16891_1 and P_canaliculata_contig14656_5901_1) or (P_canaliculata_contig18698_9416_1) or (P_canaliculata_contig822_21978_1) or (P_canaliculata_contig5500_18470_1) or (P_canaliculata_contig1105_1374_1) or (P_canaliculata_contig2506_11962_1) or (P_canaliculata_contig6327_19697_1) or (P_canaliculata_contig18022_9144_1) or (P_canaliculata_contig10905_1175_1) or (P_canaliculata_contig7357_20929_1) or (P_canaliculata_contig4383_16569_1) or (P_canaliculata_contig1006_135_1) or (P_canaliculata_contig20202_10136_1) or (P_canaliculata_contig10304_437_1) or (P_canaliculata_contig46974_17174_1) or (P_canaliculata_contig7058_20550_1) or (P_canaliculata_contig18423_9300_1) or (P_canaliculata_contig39897_15715_1) or (P_canaliculata_contig22111_10866_1) or (P_canaliculata_contig10239_379_1) or (P_canaliculata_contig14_5153_1) or (P_canaliculata_contig20263_10159_1) or (P_canaliculata_contig39369_15633_1 and P_canaliculata_contig9425_23441_1) or (P_canaliculata_contig6319_19690_1) or (P_canaliculata_contig5107_17873_1) or (P_canaliculata_contig5412_18332_1) or (P_canaliculata_contig119313_2487_1) or (P_canaliculata_contig71_20617_1) or (P_canaliculata_contig36753_15117_1) or (P_canaliculata_contig108_1046_1) or (P_canaliculata_contig81_21846_1) or (P_canaliculata_contig399_15728_1) or (P_canaliculata_contig35478_14814_1 and P_canaliculata_contig37135_15196_1) or (P_canaliculata_contig19790_9919_1) or (P_canaliculata_contig9405_23419_1 and P_canaliculata_contig14_5153_1) or (P_canaliculata_contig49_17521_1 and P_canaliculata_contig6987_20454_1) or (P_canaliculata_contig6327_19697_1 and P_canaliculata_contig14656_5900_1 and P_canaliculata_contig14656_5901_1 and P_canaliculata_contig1451_5750_1 and P_canaliculata_contig118_2317_1 and P_canaliculata_contig642_19804_1 and P_canaliculata_contig23120_11253_1 and P_canaliculata_contig31275_13828_1 and P_canaliculata_contig754_21141_1 and P_canaliculata_contig4548_16891_1) or (P_canaliculata_contig14509_5748_1) or (P_canaliculata_contig25_11920_1) or (P_canaliculata_contig26720_12464_1) or (P_canaliculata_contig6223_19542_1) or (P_canaliculata_contig10715_944_1) or (P_canaliculata_contig4649_17083_1) or (P_canaliculata_contig63_19648_1).